Gluconeogenesis in Fregetta grallaria

Class: Carbohydrate biosynthesis. Proteins placed by automatic annotation (unreviewed entries).

Member: phosphoenolpyruvate carboxykinase (GTP) (EC 4.1.1.32). Genes: Pck1 (FREGRA_R00780, A0A7L3YP78)
  oxaloacetate + GTP = phosphoenolpyruvate + GDP + CO2 [RHEA:10388]
  L-seryl-[protein] + GTP = O-phospho-L-seryl-[protein] + GDP + H(+) [RHEA:64020]
Member: fructose-bisphosphatase (EC 3.1.3.11). Genes: Fbp2 (FREGRA_R11218, A0A7L3Z7B2), Fbp1 (FREGRA_R11217, A0A7L3ZBR1)
  beta-D-fructose 1,6-bisphosphate + H2O = beta-D-fructose 6-phosphate + phosphate [RHEA:11064]
Member: glucose-6-phosphatase (EC 3.1.3.9). Genes: G6pc2 (FREGRA_R04616, A0A7L3YDP9), G6pc (FREGRA_R08926, A0A7L3YV11)
  D-glucose 6-phosphate + H2O = D-glucose + phosphate [RHEA:16689]
Member: triose-phosphate isomerase (EC 5.3.1.1); methylglyoxal synthase (EC 4.2.3.3). Genes: Tpi1 (FREGRA_R01760, A0A7L3YYY3)
  D-glyceraldehyde 3-phosphate = dihydroxyacetone phosphate [RHEA:18585]
  dihydroxyacetone phosphate = methylglyoxal + phosphate [RHEA:17937]
